Organism: Pikeienuella piscinae RR4-56, genome GCF_011044155.1 (Alphaproteobacteria); 7 of 12 orthologous groups of one pathway present.

- ribA, GTP cyclohydrolase II (COG0807; EC 3.5.4.25): G5B40_RS01640 (WP_165094227.1, 372 aa), G5B40_RS12895 (WP_165103596.1, 364 aa)
  GTP + 4 H2O = 2,5-diamino-6-hydroxy-4-(5-phosphoribosylamino)-pyrimidine + formate + 2 phosphate + 3 H(+)
- RibD1, Diaminohydroxyphosphoribosylaminopyrimidine deaminase (COG0117; EC 3.5.4.26): G5B40_RS03730 (WP_246209697.1, 371 aa)
  2,5-diamino-6-hydroxy-4-(5-phosphoribosylamino)-pyrimidine + H2O + H(+) = 5-amino-6-(5-phospho-D-ribosylamino)uracil + NH4(+)
- RibD2, 5-amino-6-(5-phosphoribosylamino)uracil reductase (COG1985; EC 1.1.1.193): G5B40_RS03730 (WP_246209697.1, 371 aa), G5B40_RS04655 (WP_165095640.1, 250 aa)
  5-amino-6-(5-phospho-D-ribitylamino)uracil + NADP(+) = 5-amino-6-(5-phospho-D-ribosylamino)uracil + NADPH + H(+)
- RibB, 3,4-dihydroxy-2-butanone 4-phosphate synthase (COG0108; EC 4.1.99.12): G5B40_RS01640 (WP_165094227.1, 372 aa)
  D-ribulose 5-phosphate = (2S)-2-hydroxy-3-oxobutyl phosphate + formate + H(+)
- RibE, 6,7-dimethyl-8-ribityllumazine synthase (COG0054; EC 2.5.1.78): G5B40_RS01635 (WP_165094225.1, 175 aa), G5B40_RS09940 (WP_165098067.1, 159 aa)
  (2S)-2-hydroxy-3-oxobutyl phosphate + 5-amino-6-(D-ribitylamino)uracil = 6,7-dimethyl-8-(1-D-ribityl)lumazine + phosphate + 2 H2O + H(+)
- RibC, Riboflavin synthase (COG0307; EC 2.5.1.9): G5B40_RS03595 (WP_165095100.1, 200 aa)
  2 6,7-dimethyl-8-(1-D-ribityl)lumazine + H(+) = 5-amino-6-(D-ribitylamino)uracil + riboflavin
- RibF1, FAD synthase (COG0196; EC 2.7.7.2): G5B40_RS07035 (WP_165096793.1, 310 aa)
  FMN + ATP + H(+) = FAD + diphosphate
Not found in this genome: gch3 (COG2429), ArfB (COG1402), RibCA (COG1731), RifK (COG1339), RibL (COG0615)

Pathway or system: Riboflavin/FAD biosynthesis.
